5-phospho-alpha-D-ribose 1-diphosphate biosynthesis in Candidatus Blochmanniella vafra str. BVAF

Class: Metabolic intermediate biosynthesis. Proteins placed by automatic annotation (unreviewed entries).

Sub-pathway: 5-phospho-alpha-D-ribose 1-diphosphate from D-ribose 5-phosphate (route I)
Step 1 of 1: ribose-phosphate diphosphokinase (EC 2.7.6.1). Genes: prs (BVAF_348, E8Q6Z5)
  D-ribose 5-phosphate + ATP = 5-phospho-alpha-D-ribose 1-diphosphate + AMP + H(+) [RHEA:15609]
